Glycine biosynthesis in Hymenobacter jejuensis

Class: Amino-acid biosynthesis. Proteins placed by automatic annotation (unreviewed entries).

Sub-pathway: glycine from L-serine
Step 1 of 1: glycine hydroxymethyltransferase (EC 2.1.2.1). Genes: glyA (FHG12_08490, A0A5B7ZY75)
  (6R)-5,10-methylene-5,6,7,8-tetrahydrofolate + glycine + H2O = (6S)-5,6,7,8-tetrahydrofolate + L-serine [RHEA:15481]
